A KEGG organism pathway
Organism: Janibacter alittae (Prokaryotes > Bacteria > Actinomycetota > Janibacter)
The steps and any description are KEGG's general ones. This genome's genes are matched to them by orthology.
Only part of this genome's gene assignments is listed here.

## Genes
  secA (V1351_11350): preprotein translocase subunit SecA [K03070; EC 7.4.2.8]
  secE (V1351_02680): preprotein translocase subunit SecE [K03073]
  secF (V1351_07865): preprotein translocase subunit SecF [K03074]
  secG (V1351_08590): preprotein translocase subunit SecG [K03075]
  secY (V1351_02890): preprotein translocase subunit SecY [K03076]
  ffh (V1351_04955): signal recognition particle subunit SRP54 [K03106; EC 3.6.5.4]
  ftsY (V1351_04935): fused signal recognition particle receptor [K03110]
  tatA (V1351_08215): sec-independent protein translocase protein TatA [K03116]
  tatC (V1351_08210): sec-independent protein translocase protein TatC [K03118]
  yajC (V1351_07855): preprotein translocase subunit YajC [K03210]
  yidC (V1351_16050): YidC/Oxa1 family membrane protein insertase [K03217]

Name of this pathway: Bacterial secretion system - Janibacter alittae
KEGG pathway jai03070
Class: Environmental Information Processing > Membrane transport
